Menaquinone biosynthesis in Avibacterium avium

Class: Quinol/quinone metabolism. Proteins placed by automatic annotation (unreviewed entries).

Sub-pathway: menaquinol from 1,4-dihydroxy-2-naphthoate
Step 1 of 2: 1,4-dihydroxy-2-naphthoate polyprenyltransferase (EC 2.5.1.74). Genes: menA (NCTC11297_00027, A0A379ANY5)
  an all-trans-polyprenyl diphosphate + 1,4-dihydroxy-2-naphthoate + H(+) = a 2-demethylmenaquinol + CO2 + diphosphate [RHEA:26478]
Step 2 of 2: demethylmenaquinone methyltransferase (EC 2.1.1.163); 2-methoxy-6-polyprenyl-1,4-benzoquinol methylase (EC 2.1.1.201). Genes: ubiE (NCTC11297_00807, A0A379AQU4)
  a 2-demethylmenaquinol + S-adenosyl-L-methionine = a menaquinol + S-adenosyl-L-homocysteine + H(+) [RHEA:42640]
  a 2-methoxy-6-(all-trans-polyprenyl)benzene-1,4-diol + S-adenosyl-L-methionine = a 5-methoxy-2-methyl-3-(all-trans-polyprenyl)benzene-1,4-diol + S-adenosyl-L-homocysteine + H(+) [RHEA:28286]

Not placed at a step:
Member: o-succinylbenzoate synthase (EC 4.2.1.113). Genes: menC (NCTC11297_00205, A0A379AQ61)
  (1R,6R)-6-hydroxy-2-succinyl-cyclohexa-2,4-diene-1-carboxylate = 2-succinylbenzoate + H2O [RHEA:10196]
Member: isochorismate synthase (EC 5.4.4.2). Genes: menF (NCTC11297_01026, A0A379ASB3)
  chorismate = isochorismate [RHEA:18985]
Member: 2-succinyl-5-enolpyruvyl-6-hydroxy-3-cyclohexene-1-carboxylic-acid synthase (EC 2.2.1.9). Genes: menD (NCTC11297_01025, A0A379ARF9)
  isochorismate + 2-oxoglutarate + H(+) = 5-enolpyruvoyl-6-hydroxy-2-succinyl-cyclohex-3-ene-1-carboxylate + CO2 [RHEA:25593]
Member: 2-succinyl-6-hydroxy-2,4-cyclohexadiene-1-carboxylate synthase (EC 4.2.99.20). Genes: menH (NCTC11297_01024, A0A379ART0)
  5-enolpyruvoyl-6-hydroxy-2-succinyl-cyclohex-3-ene-1-carboxylate = (1R,6R)-6-hydroxy-2-succinyl-cyclohexa-2,4-diene-1-carboxylate + pyruvate [RHEA:25597]
Member: 1,4-dihydroxy-2-naphthoyl-CoA synthase (EC 4.1.3.36). Genes: menB (NCTC11297_00209, A0A379ANF8)
  2-succinylbenzoyl-CoA + H(+) = 1,4-dihydroxy-2-naphthoyl-CoA + H2O [RHEA:26562]
